A KEGG organism pathway
Organism: Thermomonas brevis (Prokaryotes > Bacteria > other Gammaproteobacteria > Thermomonas)
Projected from a reference pathway through KEGG orthologs, so not all of it need apply to this organism.

Reaction sequence 1
1. Phosphatidate => CDP-diacylglycerol. CTP + Phosphatidate <=> Diphosphate + CDP-diacylglycerol (R01799, EC 2.7.7.41). Catalysed by phosphatidate cytidylyltransferase: H9L17_13065.
2. CDP-diacylglycerol => Phosphatidylserine. CDP-diacylglycerol + L-Serine <=> CMP + Phosphatidylserine (R01800, EC 2.7.8.8). Catalysed by CDP-diacylglycerol---serine O-phosphatidyltransferase: pssA (H9L17_06750), H9L17_01410.
3. Phosphatidylserine => Phosphatidylethanolamine. Phosphatidylserine <=> Phosphatidylethanolamine + CO2 (R02055, EC 4.1.1.65). Catalysed by phosphatidylserine decarboxylase: psd (H9L17_03485).

Further reactions
- 1,2-Diacyl-sn-glycerol => Phosphatidate. ATP + 1,2-Diacyl-sn-glycerol <=> ADP + Phosphatidate (R02240, EC 2.7.1.107). Catalysed by diacylglycerol kinase (ATP): H9L17_11685.
- sn-Glycerol 3-phosphate <=> Glycerone phosphate. sn-Glycerol 3-phosphate + NAD+ <=> Glycerone phosphate + NADH + H+ (R00842, EC 1.1.1.94). Catalysed by glycerol-3-phosphate dehydrogenase (NAD(P)+): H9L17_09785.
- 2,3-Bis-(O-geranylgeranyl)-sn-glycerol 1-phosphate => 2,3-Bis-(O-phytanyl)-sn-glycerol 1-phosphate. 2,3-Bis-(O-phytanyl)-sn-glycerol 1-phosphate + 8 NAD+ <=> 2,3-Bis-(O-geranylgeranyl)-sn-glycerol 1-phosphate + 8 NADH + 8 H+ (R10325, EC 1.3.1.101). Catalysed by digeranylgeranylglycerophospholipid reductase: H9L17_15740.
- 2,3-Bis-(O-geranylgeranyl)-sn-glycerol 1-phosphate => 2,3-Bis-(O-phytanyl)-sn-glycerol 1-phosphate. 2,3-Bis-(O-phytanyl)-sn-glycerol 1-phosphate + 8 NADP+ <=> 2,3-Bis-(O-geranylgeranyl)-sn-glycerol 1-phosphate + 8 NADPH + 8 H+ (R10326, EC 1.3.1.101). Catalysed by digeranylgeranylglycerophospholipid reductase: H9L17_15740.
- 2,3-Bis-(O-geranylgeranyl)-sn-glycerol 1-phosphate => 2,3-Bis-(O-phytanyl)-sn-glycerol 1-phosphate. 2,3-Bis-(O-phytanyl)-sn-glycerol 1-phosphate + Acceptor <=> 2,3-Bis-(O-geranylgeranyl)-sn-glycerol 1-phosphate + Reduced acceptor (R10331, EC 1.3.7.11). Catalysed by digeranylgeranylglycerophospholipid reductase: H9L17_15740.
- sn-Glycerol 3-phosphate <=> Glycerone phosphate. sn-Glycerol 3-phosphate + NADP+ <=> Glycerone phosphate + NADPH + H+ (R00844, EC 1.1.1.94). Catalysed by glycerol-3-phosphate dehydrogenase (NAD(P)+): H9L17_09785.
- sn-Glycerol 3-phosphate => 1-Acyl-sn-glycerol 3-phosphate. sn-Glycerol 3-phosphate + Acyl-CoA <=> 1-Acyl-sn-glycerol 3-phosphate + CoA (R00851, EC 2.3.1.15). Catalysed by glycerol-3-phosphate O-acyltransferase: plsB (H9L17_07920).
- CDP-diacylglycerol => Phosphatidylglycerophosphate. CDP-diacylglycerol + sn-Glycerol 3-phosphate <=> CMP + Phosphatidylglycerophosphate (R01801, EC 2.7.8.5). Catalysed by CDP-diacylglycerol---glycerol-3-phosphate 3-phosphatidyltransferase: pgsA (H9L17_02120).
- Phosphatidylglycerophosphate => Phosphatidylglycerol. Phosphatidylglycerophosphate + H2O <=> Phosphatidylglycerol + Orthophosphate (R02029, EC 3.1.3.27). Catalysed by phosphatidylglycerophosphatase C: H9L17_07055.
- Phosphatidylglycerol => Cardiolipin. 2 Phosphatidylglycerol <=> Cardiolipin + Glycerol (R07390, EC 2.7.8.-). Catalysed by cardiolipin synthase A/B: H9L17_07320, cls (H9L17_08460), H9L17_08615.
- Phosphatidylglycerol => Cardiolipin. Phosphatidylglycerol + Phosphatidylethanolamine <=> Cardiolipin + Ethanolamine (R11062, EC 2.7.8.-). Catalysed by cardiolipin synthase C: H9L17_08785.

Name of this pathway: Glycerophospholipid metabolism - Thermomonas brevis
KEGG pathway tbv00564
Class: Metabolism > Lipid metabolism

Modules complete in this genome
- Phosphatidylethanolamine (PE) biosynthesis, PA => PS => PE (M00093)
